Leucopelargonidin and leucocyanidin biosynthesis

Organism: Lathyrus sativus
Source: Plant Reactome R-LST-1119415

Inferred computationally, by protein orthology, from the curated rice pathway; names of forms and residue numbers follow that pathway's proteins.

Part of: Secondary metabolism

Steps (the source gives no order):

Step 1. dihydrokaempferol + NADPH + H+ + O2 -> dihydroquercetin + NADP+ + H2O
Reaction: dihydrokaempferol + NADPH + H+ + O2 → dihydroquercetin + NADP+ + H2O
Location: cytosol
Enzyme or catalyst: Homologues of flavonoid-3-hydroxylase (LOC_OS10G16974.1), flavonoid 3'-monooxygenase activity (EC 1.14.14.82)
Where:
  dihydroquercetin = (+)-taxifolin
  Homologues of flavonoid-3-hydroxylase (LOC_OS10G16974.1) = any of gene-LATHSAT_LOCUS18442, gene-LATHSAT_LOCUS18438, gene-LATHSAT_LOCUS16666, gene-LATHSAT_LOCUS18440

Step 2. eriodictyol+O2+alpha-ketoglutarate->dihydroquercetin+CO2+succinate
Reaction: eriodictyol + O2 + 2OG → dihydroquercetin + CO2 + SUCCA
Location: cytosol
Enzyme or catalyst: Homologues of Flavanone-3-hydroxylase, putative (LOC_Os04g56700.1), flavanone 3-dioxygenase activity (EC 1.14.11.9)
Where:
  2OG = 2-oxoglutarate(2-)
  SUCCA = succinate(2-)
  Homologues of Flavanone-3-hydroxylase, putative (LOC_Os04g56700.1) = any of gene-LATHSAT_LOCUS15659, gene-LATHSAT_LOCUS15672, gene-LATHSAT_LOCUS15654, gene-LATHSAT_LOCUS15671, gene-LATHSAT_LOCUS15655, gene-LATHSAT_LOCUS15633

Participating genes (10): gene-LATHSAT_LOCUS15633, gene-LATHSAT_LOCUS15654, gene-LATHSAT_LOCUS15655, gene-LATHSAT_LOCUS15659, gene-LATHSAT_LOCUS15671, gene-LATHSAT_LOCUS15672, gene-LATHSAT_LOCUS16666, gene-LATHSAT_LOCUS18438, gene-LATHSAT_LOCUS18440, gene-LATHSAT_LOCUS18442